# Valine, leucine and isoleucine biosynthesis - Panulirus ornatus (ornate spiny lobster)
KEGG pathway porn00290
Organism: Panulirus ornatus (ornate spiny lobster) (Eukaryotes > Animals > other Arthropods > Crustaceans)
The steps and any description are KEGG's general ones. This genome's genes are matched to them by orthology.
Only part of this genome's gene assignments is listed here.
Class: Metabolism > Amino acid metabolism

## Reactions
- 3-Methyl-2-oxobutanoic acid => L-Valine. L-Valine + 2-Oxoglutarate <=> 3-Methyl-2-oxobutanoic acid + L-Glutamate (R01214, EC 2.6.1.42). Catalysed by branched-chain amino acid aminotransferase: Bcat (139751198).
- (S)-3-Methyl-2-oxopentanoic acid => L-Isoleucine. L-Isoleucine + 2-Oxoglutarate <=> (S)-3-Methyl-2-oxopentanoic acid + L-Glutamate (R02199, EC 2.6.1.42). Catalysed by branched-chain amino acid aminotransferase: Bcat.
- L-Leucine <=> 4-Methyl-2-oxopentanoate. L-Leucine + 2-Oxoglutarate <=> 4-Methyl-2-oxopentanoate + L-Glutamate (R01090, EC 2.6.1.42). Catalysed by branched-chain amino acid aminotransferase: Bcat.
